EMBL GEMs Acinetobacter towneri DSM 14962 CIP 107472: Murein Recycling
Organism: Acinetobacter towneri DSM 14962 CIP 107472
24 reactions and 17 genes.
The model file names no subsystems; reactions are grouped by the subsystem or pathway that their identifiers have in BiGG, VMH, KEGG or MetaCyc, so a group may be only a fragment of its pathway.

1. GlcNAc-anhMurNAc transport in via proton symport (periplasm)
   N-Acetyl-D-glucosamine(anhydrous)N-Acetylmuramic acid [periplasm] + H+ [periplasm] → N-Acetyl-D-glucosamine(anhydrous)N-Acetylmuramic acid [cytosol] + H+ [cytosol]
   Genes: WP_004971628.1 or WP_004972297.1

2. N-Acetyl-D-glucosamine(anhydrous)N-Acetylmuramyl beta -1,4-N-acetylglucosaminidase
   N-Acetyl-D-glucosamine(anhydrous)N-Acetylmuramic acid + H2O → N-Acetyl-D-glucosamine + 1,6-anhydrous-N-Acetylmuramate  (cytosol)
   Genes: WP_004974880.1

3. N-acetylglucosamine kinase, EC 2.7.1.59
   N-Acetyl-D-glucosamine + ATP → N-Acetyl-D-glucosamine 6-phosphate + ADP + H+  (cytosol)

4. 1,6-anhydrous-N-Acetylmuramate kinase
   1,6-anhydrous-N-Acetylmuramate + ATP + H2O → N-acetylmuramate 6-phosphate + ADP + H+  (cytosol)
   Genes: J4G44_RS02650 [WP_004969740_1]

5. Murein D,D-endopeptidase (murein5px4p) (periplasm)
   H2O + Two disacharide linked murein units, pentapeptide crosslinked tetrapeptide (A2pm->D-ala) (middle of chain) → Two linked disacharide pentapeptide and tetrapeptide murein units (uncrosslinked, middle of chain)  (periplasm)
   Genes: WP_004975704.1

6. Murein D,D-endopeptidase (murein4px4px4p) (periplasm)
   H2O + Three disacharide linked murein units (tetrapeptide crosslinked tetrapeptide (A2pm->D-ala) & tetrapeptide corsslinked tetrapeptide (A2pm->D-ala)) (middle of chain) → Three disacharide linked murein units (tetrapeptide crosslinked tetrapeptide (A2pm->D-ala), one uncrosslinked tetrapaptide) (middle of chain)  (periplasm)
   Genes: WP_004975704.1

7. Murein lytic transglycosylase (murein4px4p4p) (periplasm)
   Three disacharide linked murein units (tetrapeptide crosslinked tetrapeptide (A2pm->D-ala), one uncrosslinked tetrapaptide) (middle of chain) → N-Acetyl-D-glucosamine(anhydrous)N-Acetylmuramyl-tetrapeptide + Two disacharide linked murein units, tetrapeptide corsslinked tetrapeptide (A2pm->D-ala) (middle of chain)  (periplasm)
   Genes: J4G44_RS06160 [WP_004972108_1] or WP_004972115.1 or J4G44_RS10935 [WP_004972658_1] or WP_004972800.1 or WP_004976195.1

8. GlcNAc-anhMurNAc tetrapeptide transport in via proton symport (periplasm)
   N-Acetyl-D-glucosamine(anhydrous)N-Acetylmuramyl-tetrapeptide [periplasm] + H+ [periplasm] → N-Acetyl-D-glucosamine(anhydrous)N-Acetylmuramyl-tetrapeptide [cytosol] + H+ [cytosol]
   Genes: WP_004971628.1 or WP_004972297.1

9. N-Acetyl-D-glucosamine(anhydrous)N-Acetylmuramyl-tetrapeptide amidase
   N-Acetyl-D-glucosamine(anhydrous)N-Acetylmuramyl-tetrapeptide + H2O → L-alanine-D-glutamate-meso-2,6-diaminoheptanedioate-D-alanine + N-Acetyl-D-glucosamine(anhydrous)N-Acetylmuramic acid  (cytosol)
   Genes: ampD [WP_004974083_1]

10. UDP-N-acetylmuramate:L-alanyl-gamma-D-glutamyl-meso-diaminopimelate-D-alanine ligase
   L-alanine-D-glutamate-meso-2,6-diaminoheptanedioate-D-alanine + ATP + UDP-N-acetylmuramate → ADP + H+ + Phosphate + UDP-N-acetylmuramoyl-L-alanyl-D-gamma-glutamyl-meso-2,6-diaminopimelate-D-alanine  (cytosol)
   Genes: mpl [WP_004969796_1]

11. UDP-N-acetylmuramoyl-L-alanyl-D-gamma-glutamyl-meso-2,6-diaminopimelate-D-alanine L,D-carboxypeptidase
   H2O + UDP-N-acetylmuramoyl-L-alanyl-D-gamma-glutamyl-meso-2,6-diaminopimelate-D-alanine → D-Alanine + UDP-N-acetylmuramoyl-L-alanyl-D-gamma-glutamyl-meso-2,6-diaminopimelate  (cytosol)

12. N-Acetyl-D-glucosamine(anhydrous)N-Acetylmuramyl-tetrapeptide beta -1,4-N-acetylglucosaminidase
   N-Acetyl-D-glucosamine(anhydrous)N-Acetylmuramyl-tetrapeptide + H2O → N-Acetyl-D-glucosamine + 1,6-anhydrous-N-Acetylmuramyl-tetrapeptide  (cytosol)
   Genes: WP_004974880.1

13. Anhydrous-N-Acetylmuramyl-tetrapeptide amidase
   1,6-anhydrous-N-Acetylmuramyl-tetrapeptide + H2O → L-alanine-D-glutamate-meso-2,6-diaminoheptanedioate-D-alanine + 1,6-anhydrous-N-Acetylmuramate  (cytosol)
   Genes: ampD [WP_004974083_1]

14. Murein D,D-endopeptidase (murein4px4p) (periplasm)
   H2O + Two disacharide linked murein units, tetrapeptide corsslinked tetrapeptide (A2pm->D-ala) (middle of chain) → Two linked disacharide tetrapeptide murein units (uncrosslinked, middle of chain)  (periplasm)
   Genes: WP_004975704.1

15. Murein lytic transglycosylase (murein4p4p) (periplasm)
   Two linked disacharide tetrapeptide murein units (uncrosslinked, middle of chain) → 2 N-Acetyl-D-glucosamine(anhydrous)N-Acetylmuramyl-tetrapeptide  (periplasm)
   Genes: J4G44_RS06160 [WP_004972108_1] or WP_004972115.1 or J4G44_RS10935 [WP_004972658_1] or WP_004972800.1 or WP_004976195.1

16. Murein L,D-endopeptidase (murein3px3p) (periplasm)
   H2O + Two disacharide linked murein units, tripeptide crosslinked tripeptide (A2pm->A2pm) (middle of chain) → Two linked disacharide tripeptide murein units (uncrosslinked, middle of chain)  (periplasm)
   Genes: WP_004971466.1 or WP_004971820.1 or WP_004974246.1 or WP_004976591.1 or WP_004976592.1

17. Murein lytic transglycosylase (murein3p3p) (periplasm)
   Two linked disacharide tripeptide murein units (uncrosslinked, middle of chain) → 2 N-Acetyl-D-glucosamine(anhydrous)N-Acetylmuramyl-tripeptide  (periplasm)
   Genes: J4G44_RS06160 [WP_004972108_1] or WP_004972115.1 or J4G44_RS10935 [WP_004972658_1] or WP_004972800.1 or WP_004976195.1

18. GlcNAc-anhMurNAc tripeptide transport in via proton symport (periplasm)
   N-Acetyl-D-glucosamine(anhydrous)N-Acetylmuramyl-tripeptide [periplasm] + H+ [periplasm] → N-Acetyl-D-glucosamine(anhydrous)N-Acetylmuramyl-tripeptide [cytosol] + H+ [cytosol]
   Genes: WP_004971628.1 or WP_004972297.1

19. N-Acetyl-D-glucosamine(anhydrous)N-Acetylmuramyl-tripeptide amidase
   N-Acetyl-D-glucosamine(anhydrous)N-Acetylmuramyl-tripeptide + H2O → L-alanine-D-glutamate-meso-2,6-diaminoheptanedioate + N-Acetyl-D-glucosamine(anhydrous)N-Acetylmuramic acid  (cytosol)
   Genes: ampD [WP_004974083_1]

20. UDP-N-acetylmuramate:L-alanyl-gamma-D-glutamyl-meso-diaminopimelate ligase
   L-alanine-D-glutamate-meso-2,6-diaminoheptanedioate + ATP + UDP-N-acetylmuramate → ADP + H+ + Phosphate + UDP-N-acetylmuramoyl-L-alanyl-D-gamma-glutamyl-meso-2,6-diaminopimelate  (cytosol)
   Genes: mpl [WP_004969796_1]

21. N-Acetyl-D-glucosamine(anhydrous)N-Acetylmuramyl-tripeptide beta -1,4-N-acetylglucosaminidase
   N-Acetyl-D-glucosamine(anhydrous)N-Acetylmuramyl-tripeptide + H2O → N-Acetyl-D-glucosamine + 1,6-anhydrous-N-Acetylmuramyl-tripeptide  (cytosol)
   Genes: WP_004974880.1

22. Anhydrous-N-Acetylmuramyl-tripeptide amidase
   1,6-anhydrous-N-Acetylmuramyl-tripeptide + H2O → L-alanine-D-glutamate-meso-2,6-diaminoheptanedioate + 1,6-anhydrous-N-Acetylmuramate  (cytosol)
   Genes: ampD [WP_004974083_1]

23. Murein L,D-endopeptidase (murein5px3p) (periplasm)
   H2O + Two disacharide linked murein units, pentapeptide corsslinked tripeptide (A2pm->A2pm) (middle of chain) → Two linked disacharide pentapeptide and tripeptide murein units (uncrosslinked, middle of chain)  (periplasm)
   Genes: WP_004971466.1 or WP_004971820.1 or WP_004974246.1 or WP_004976591.1 or WP_004976592.1

24. Murein lytic transglycosylase (murein4p3p) (periplasm)
   Two linked disacharide tetrapeptide and tripeptide murein units (uncrosslinked, middle of chain) → N-Acetyl-D-glucosamine(anhydrous)N-Acetylmuramyl-tripeptide + N-Acetyl-D-glucosamine(anhydrous)N-Acetylmuramyl-tetrapeptide  (periplasm)
   Genes: J4G44_RS06160 [WP_004972108_1] or WP_004972115.1 or J4G44_RS10935 [WP_004972658_1] or WP_004972800.1 or WP_004976195.1

Genes: ampD, WP_004974880.1, WP_004971628.1, WP_004972297.1, J4G44_RS02650, WP_004975704.1, WP_004971466.1, WP_004971820.1, WP_004974246.1, WP_004976591.1, WP_004976592.1, J4G44_RS06160, WP_004972115.1, J4G44_RS10935, WP_004972800.1, WP_004976195.1, mpl